(R)-pantothenate biosynthesis in Pandoraea eparura

Class: Cofactor biosynthesis. Proteins placed by automatic annotation (unreviewed entries).

Sub-pathway: (R)-pantoate from 3-methyl-2-oxobutanoate
Step 1 of 2: 3-methyl-2-oxobutanoate hydroxymethyltransferase (EC 2.1.2.11). Genes: panB (PEP31012_00361, A0A5E4RSE2)
  (6R)-5,10-methylene-5,6,7,8-tetrahydrofolate + 3-methyl-2-oxobutanoate + H2O = 2-dehydropantoate + (6S)-5,6,7,8-tetrahydrofolate [RHEA:11824]
Step 2 of 2: 2-dehydropantoate 2-reductase (EC 1.1.1.169). Genes: PEP31012_02164 (A0A5E4USY6), PEP31012_03163 (A0A5E4WD47)
  (R)-pantoate + NADP(+) = 2-dehydropantoate + NADPH + H(+) [RHEA:16233]

Sub-pathway: beta-alanine from L-aspartate
Step 1 of 1: aspartate 1-decarboxylase (EC 4.1.1.11). Genes: panD (PEP31012_02785, A0A5E4VRN3)
  L-aspartate + H(+) = beta-alanine + CO2 [RHEA:19497]

Sub-pathway: (R)-pantothenate from (R)-pantoate and beta-alanine
Step 1 of 1: pantoate--beta-alanine ligase (AMP-forming) (EC 6.3.2.1). Genes: panC (PEP31012_02786, A0A5E4VSN0)
  (R)-pantoate + beta-alanine + ATP = (R)-pantothenate + AMP + diphosphate + H(+) [RHEA:10912]
